Organism: Aliigemmobacter aestuarii. Proteins placed by automatic annotation (unreviewed entries).

Sub-pathway: 7,8-dihydrofolate from 2-amino-4-hydroxy-6-hydroxymethyl-7,8-dihydropteridine diphosphate and 4-aminobenzoate
Step 1 of 2: dihydropteroate synthase (EC 2.5.1.15). Genes: folP (E7811_14475, A0A4S3MJZ3)
  (7,8-dihydropterin-6-yl)methyl diphosphate + 4-aminobenzoate = 7,8-dihydropteroate + diphosphate [RHEA:19949]
Step 2 of 2: tetrahydrofolate synthase (EC 6.3.2.17); dihydrofolate synthase (EC 6.3.2.12). Genes: E7811_08415 (A0A4S3MSX4)
  (6S)-5,6,7,8-tetrahydrofolyl-(gamma-L-Glu)(n) + L-glutamate + ATP = (6S)-5,6,7,8-tetrahydrofolyl-(gamma-L-Glu)(n+1) + ADP + phosphate + H(+) [RHEA:10580]
  7,8-dihydropteroate + L-glutamate + ATP = 7,8-dihydrofolate + ADP + phosphate + H(+) [RHEA:23584]
  10-formyltetrahydrofolyl-(gamma-L-Glu)(n) + L-glutamate + ATP = 10-formyltetrahydrofolyl-(gamma-L-Glu)(n+1) + ADP + phosphate + H(+) [RHEA:51904]
  (6R)-5,10-methylenetetrahydrofolyl-(gamma-L-Glu)(n) + L-glutamate + ATP = (6R)-5,10-methylenetetrahydrofolyl-(gamma-L-Glu)(n+1) + ADP + phosphate + H(+) [RHEA:51912]

Not placed at a step:
Other members. Genes: folK (E7811_06200, A0A4S3MUQ7)

Pathway: tetrahydrofolate biosynthesis (cofactor biosynthesis) in Aliigemmobacter aestuarii.
